Organism: Streptococcus suis BM407. Proteins placed by automatic annotation (unreviewed entries).

Sub-pathway: phosphatidylglycerol from CDP-diacylglycerol
Step 1 of 2: CDP-diacylglycerol--glycerol-3-phosphate 1-phosphatidyltransferase (EC 2.7.8.5). Genes: pgsA (SSUBM407_2019, A0A0H3N2G9)
  a CDP-1,2-diacyl-sn-glycerol + sn-glycerol 3-phosphate = a 1,2-diacyl-sn-glycero-3-phospho-(1'-sn-glycero-3'-phosphate) + CMP + H(+) [RHEA:12593]

Pathway: phosphatidylglycerol biosynthesis (phospholipid metabolism) in Streptococcus suis BM407.
